One subsystem of EMBL GEMs Polaribacter haliotis RA4 7, a genome-scale metabolic model of Polaribacter haliotis RA4 7: 3 reactions and 4 genes.
The model file names no subsystems; reactions are grouped by the subsystem or pathway that their identifiers have in BiGG, VMH, KEGG or MetaCyc, so a group may be only a fragment of its pathway.

reaction | equation | compartment | EC | gene rule | PMID
ACP1 FMN | FMN + H2O -> Phosphate + Riboflavin | cytosol | 3.1.3.2 | WP_088353984.1 | -
GTP cyclohydrolase II | GTP + 3 H2O -> Formate + 2 H+ + Diphosphate + 2 5 Diamino 6 hydroxy 4 5 phosphoribosylamino pyrimidine | cytosol | - | WP_088354939.1 or WP_088355165.1 | -
Diaminohydroxyphosphoribosylaminopyrimidine deaminase | H+ + H2O + 2 5 Diamino 6 hydroxy 4 5 phosphoribosylamino pyrimidine -> 5-Amino-6-(5'-phosphoribosylamino)uracil + Ammonium | cytosol | - | WP_088354124.1 | -

Genes: WP_088353984.1, WP_088354124.1, WP_088354939.1, WP_088355165.1

Subsystem: Riboflavin metabolism